A KEGG organism pathway
Organism: Microtus oregoni (creeping vole) (Eukaryotes > Animals > Mammals > Rodents)
Projected from a reference pathway through KEGG orthologs, so not all of it need apply to this organism.

## Reaction sequence 1
Step 1: L-Ornithine <=> L-Glutamate 5-semialdehyde. L-Ornithine + 2-Oxoglutarate <=> L-Glutamate 5-semialdehyde + L-Glutamate (R00667, EC 2.6.1.13). Catalysed by ornithine--oxo-acid transaminase: Oat (121457587).
Step 2: L-Glutamate 5-semialdehyde <=> (S)-1-Pyrroline-5-carboxylate. L-Glutamate 5-semialdehyde <=> (S)-1-Pyrroline-5-carboxylate + H2O (R03314). Non-enzymatic.
Step 3: (S)-1-Pyrroline-5-carboxylate <=> L-Proline. L-Proline + NAD+ <=> (S)-1-Pyrroline-5-carboxylate + NADH + H+ (R01248, EC 1.5.1.2). Catalysed by pyrroline-5-carboxylate reductase: Pycr2 (121435862), 121444114, 121444629, Pycr3 (121461333). Alternatively: L-Proline + NADP+ <=> (S)-1-Pyrroline-5-carboxylate + NADPH + H+ (R01251, EC 1.5.1.2). Catalysed by pyrroline-5-carboxylate reductase: Pycr2, 121444114, 121444629, Pycr3.
Step 4: L-Proline => (S)-1-Pyrroline-5-carboxylate. L-Proline + Quinone <=> (S)-1-Pyrroline-5-carboxylate + Hydroquinone (R01253, EC 1.5.5.2). Catalysed by proline dehydrogenase: 121465009.

## Reaction sequence 2
Step 1: L-Arginine <=> Guanidinoacetate. L-Arginine + Glycine <=> L-Ornithine + Guanidinoacetate (R00565, EC 2.1.4.1). Catalysed by glycine amidinotransferase: Gatm (121465869).
Step 2: Guanidinoacetate => Creatine. S-Adenosyl-L-methionine + Guanidinoacetate <=> S-Adenosyl-L-homocysteine + Creatine (R01883, EC 2.1.1.2). Catalysed by guanidinoacetate N-methyltransferase: Gamt (121459656).
Step 3: Creatine => Phosphocreatine. ATP + Creatine <=> ADP + Phosphocreatine (R01881, EC 2.7.3.2). Catalysed by creatine kinase: Ckb (121434454), Ckmt2 (121455815), 121465828; creatine kinase M-type: Ckm (121449044).
Step 4: Phosphocreatine => Creatinine. Phosphocreatine <=> Creatinine + Orthophosphate (R07420). Non-enzymatic.

## Reaction sequence 3
Step 1: L-Glutamate => L-Glutamyl 5-phosphate. ATP + L-Glutamate <=> ADP + L-Glutamyl 5-phosphate (R00239, EC 2.7.2.11). Catalysed by delta-1-pyrroline-5-carboxylate synthetase: Aldh18a1 (121454581).
Step 2: L-Glutamyl 5-phosphate => L-Glutamate 5-semialdehyde. L-Glutamate 5-semialdehyde + Orthophosphate + NADP+ <=> L-Glutamyl 5-phosphate + NADPH + H+ (R03313, EC 1.2.1.41). Catalysed by delta-1-pyrroline-5-carboxylate synthetase: Aldh18a1.
Step 3: L-Glutamate 5-semialdehyde <=> (S)-1-Pyrroline-5-carboxylate. L-Glutamate 5-semialdehyde <=> (S)-1-Pyrroline-5-carboxylate + H2O (R03314). Non-enzymatic.
Step 4: (S)-1-Pyrroline-5-carboxylate <=> L-Proline. Reaction R01251 (Pycr2, 121444114, 121444629, Pycr3), as in step 3 of reaction sequence 1.

## Reaction sequence 4 (genes listed for only part of it)
Step 1: Putrescine => N-Acetylputrescine. Reaction R01156. No gene is listed for this step.
Step 2: N-Acetylputrescine => N4-Acetylaminobutanal. N-Acetylputrescine + H2O + Oxygen <=> N4-Acetylaminobutanal + Ammonia + Hydrogen peroxide (R04025, EC 1.4.3.4). Catalysed by monoamine oxidase: 121441029, 121441037, 121441131, 121441151.
Step 3: N4-Acetylaminobutanal => 4-Acetamidobutanoate. N4-Acetylaminobutanal + NAD+ + H2O <=> 4-Acetamidobutanoate + NADH + H+ (R05050, EC 1.2.1.3). Catalysed by aldehyde dehydrogenase (NAD+): Aldh2 (121446413), Aldh3a2 (121456717), Aldh1b1 (121458337); aldehyde dehydrogenase family 9 member A1: Aldh9a1 (121455143); aldehyde dehydrogenase family 7 member A1: 121440676, 121443639.
Step 4: 4-Acetamidobutanoate => 4-Aminobutanoate. Reaction R01987. No gene is listed for this step.

## Further reactions
L-Arginine => Agmatine. L-Arginine <=> Agmatine + CO2 (R00566, EC 4.1.1.19). Catalysed by arginine decarboxylase: Azin2 (121448223).
S-Adenosyl-L-methionine => S-Adenosylmethioninamine. S-Adenosyl-L-methionine + H+ <=> S-Adenosylmethioninamine + CO2 (R00178, EC 4.1.1.50). Catalysed by S-adenosylmethionine decarboxylase: Amd1 (121449534).
L-Glutamate 5-semialdehyde => L-Glutamate. L-Glutamate 5-semialdehyde + NADP+ + H2O <=> L-Glutamate + NADPH + H+ (R13148, EC 1.2.1.88). Catalysed by 1-pyrroline-5-carboxylate dehydrogenase: Aldh4a1 (121448705).
L-Arginine => L-Ornithine. L-Arginine + H2O <=> L-Ornithine + Urea (R00551, EC 3.5.3.1). Catalysed by arginase: Arg1 (121449459), Arg2 (121452225).
L-Arginine => N(omega)-Hydroxyarginine. L-Arginine + Oxygen + NADPH + H+ <=> N(omega)-Hydroxyarginine + NADP+ + H2O (R00558, EC 1.14.13.39). Catalysed by nitric-oxide synthase, brain: Nos1 (121445990); nitric-oxide synthase, inducible: Nos2 (121456433); nitric-oxide synthase, endothelial: Nos3 (121439958).
N(omega)-Hydroxyarginine => Nitric oxide. NADPH + 2 N(omega)-Hydroxyarginine + 2 Oxygen + H+ <=> NADP+ + 2 Nitric oxide + 2 L-Citrulline + 2 H2O (R00111, EC 1.14.13.39). Catalysed by nitric-oxide synthase, brain: Nos1; nitric-oxide synthase, inducible: Nos2; nitric-oxide synthase, endothelial: Nos3.
4-Guanidinobutanoate <=> 4-Aminobutanoate. 4-Guanidinobutanoate + H2O <=> 4-Aminobutanoate + Urea (R01990, EC 3.5.3.7). Catalysed by taurocyamine/4-guanidinobutanoate/3-guanidinopropanoate hydrolase: Agmat (121448548).
4-Aminobutanoate => 4-Guanidinobutanoate. L-Arginine + 4-Aminobutanoate <=> L-Ornithine + 4-Guanidinobutanoate (R01989, EC 2.1.4.1). Catalysed by glycine amidinotransferase: Gatm.
4-Aminobutanoate <=> Homocarnosine. ATP + L-Histidine + 4-Aminobutanoate <=> ADP + Orthophosphate + Homocarnosine (R01991, EC 6.3.2.11). Catalysed by carnosine synthase: Carns1 (121453760).
4-Aminobutanoate => Homocarnosine. Homocarnosine + H2O <=> 4-Aminobutanoate + L-Histidine (R01992, EC 3.4.13.18, 3.4.13.20). Catalysed by beta-Ala-His dipeptidase: Cndp1 (121440120); cytosolic nonspecific dipeptidase: Cndp2 (121440171).
Putrescine => 4-Aminobutyraldehyde. Putrescine + Oxygen + H2O <=> 4-Aminobutyraldehyde + Ammonia + Hydrogen peroxide (R01151, EC 1.4.3.22). Catalysed by diamine oxidase: 121439935, 121440036.
4-Aminobutyraldehyde => 4-Aminobutanoate. 4-Aminobutyraldehyde + NADP+ + H2O <=> 4-Aminobutanoate + NADPH + H+ (R01986, EC 1.2.1.3). Catalysed by aldehyde dehydrogenase (NAD+): Aldh2, Aldh3a2, Aldh1b1; aldehyde dehydrogenase family 9 member A1: Aldh9a1; aldehyde dehydrogenase family 7 member A1: 121440676, 121443639.
4-Aminobutyraldehyde => 4-Aminobutanoate. 4-Aminobutyraldehyde + NAD+ + H2O <=> 4-Aminobutanoate + NADH + H+ (R02549, EC 1.2.1.3). Catalysed by aldehyde dehydrogenase (NAD+): Aldh2, Aldh3a2, Aldh1b1; aldehyde dehydrogenase family 9 member A1: Aldh9a1; aldehyde dehydrogenase family 7 member A1: 121440676, 121443639.
Spermine => Spermidine. Spermine + Oxygen + H2O <=> Spermidine + 3-Aminopropanal + Hydrogen peroxide (R09076, EC 1.5.3.16). Catalysed by spermine oxidase: Smox (121460564).
L-Glutamate 5-semialdehyde => L-Glutamate. L-Glutamate 5-semialdehyde + NAD+ + H2O <=> L-Glutamate + NADH + H+ (R00245, EC 1.2.1.88). Catalysed by 1-pyrroline-5-carboxylate dehydrogenase: Aldh4a1.
(S)-1-Pyrroline-5-carboxylate => L-Glutamate. (S)-1-Pyrroline-5-carboxylate + NAD+ + 2 H2O <=> L-Glutamate + NADH + H+ (R00707, EC 1.2.1.88). Catalysed by 1-pyrroline-5-carboxylate dehydrogenase: Aldh4a1.
L-Proline => Hydroxyproline. L-Proline + 2-Oxoglutarate + Oxygen <=> Hydroxyproline + Succinate + CO2 (R01252, EC 1.14.11.2). Catalysed by prolyl 4-hydroxylase: 121449977, P4ha1 (121450807), P4ha2 (121456972), 121458988.
Hydroxyproline => L-1-Pyrroline-3-hydroxy-5-carboxylate. Hydroxyproline + Quinone <=> L-1-Pyrroline-3-hydroxy-5-carboxylate + Hydroquinone (R03295, EC 1.5.5.3). Catalysed by hydroxyproline dehydrogenase: Prodh2 (121449990).
L-1-Pyrroline-3-hydroxy-5-carboxylate => Hydroxyproline. Hydroxyproline + NAD+ <=> L-1-Pyrroline-3-hydroxy-5-carboxylate + NADH + H+ (R03291, EC 1.5.1.2). Catalysed by pyrroline-5-carboxylate reductase: Pycr2, 121444114, 121444629, Pycr3.
L-1-Pyrroline-3-hydroxy-5-carboxylate => Hydroxyproline. Hydroxyproline + NADP+ <=> L-1-Pyrroline-3-hydroxy-5-carboxylate + NADPH + H+ (R03293, EC 1.5.1.2). Catalysed by pyrroline-5-carboxylate reductase: Pycr2, 121444114, 121444629, Pycr3.
L-4-Hydroxyglutamate semialdehyde => L-erythro-4-Hydroxyglutamate. L-erythro-4-Hydroxyglutamate + NADH + H+ <=> L-4-Hydroxyglutamate semialdehyde + NAD+ + H2O (R05051, EC 1.2.1.88). Catalysed by 1-pyrroline-5-carboxylate dehydrogenase: Aldh4a1.
L-erythro-4-Hydroxyglutamate => (4R)-4-Hydroxy-2-oxoglutarate. L-erythro-4-Hydroxyglutamate + 2-Oxoglutarate <=> (4R)-4-Hydroxy-2-oxoglutarate + L-Glutamate (R05052, EC 2.6.1.1). Catalysed by aspartate aminotransferase, cytoplasmic: Got1 (121454307), Got1l1 (121462423); aspartate aminotransferase, mitochondrial: 121435363, Got2 (121447421).
(4R)-4-Hydroxy-2-oxoglutarate => Glyoxylate + Pyruvate. (4R)-4-Hydroxy-2-oxoglutarate <=> Pyruvate + Glyoxylate (R00471, EC 4.1.3.16). Catalysed by 4-hydroxy-2-oxoglutarate aldolase: Hoga1 (121454497).
L-1-Pyrroline-3-hydroxy-5-carboxylate => L-erythro-4-Hydroxyglutamate. L-1-Pyrroline-3-hydroxy-5-carboxylate + NAD+ + 2 H2O <=> L-erythro-4-Hydroxyglutamate + NADH + H+ (R04444, EC 1.2.1.88). Catalysed by 1-pyrroline-5-carboxylate dehydrogenase: Aldh4a1.
L-1-Pyrroline-3-hydroxy-5-carboxylate => L-erythro-4-Hydroxyglutamate. L-1-Pyrroline-3-hydroxy-5-carboxylate + NADP+ + 2 H2O <=> L-erythro-4-Hydroxyglutamate + NADPH + H+ (R04445, EC 1.2.1.88). Catalysed by 1-pyrroline-5-carboxylate dehydrogenase: Aldh4a1.
D-Proline => 1-Pyrroline-2-carboxylate. D-Proline + Oxygen <=> 1-Pyrroline-2-carboxylate + Hydrogen peroxide (R02894, EC 1.4.3.3). Catalysed by D-amino-acid oxidase: Dao (121446340).
Peptide => L-Proline. Peptide + H2O <=> L-Proline + Peptide (R00135, EC 3.4.11.5). Catalysed by cytosol aminopeptidase: Lap3 (121436458).
trans-3-Hydroxy-L-proline => 1-Pyrroline-2-carboxylate. trans-3-Hydroxy-L-proline <=> 1-Pyrroline-2-carboxylate + H2O (R04374, EC 4.2.1.77). Catalysed by trans-L-3-hydroxyproline dehydratase: L3hypdh (121452501).

The pathway described above: Arginine and proline metabolism - Microtus oregoni (creeping vole)
KEGG pathway morg00330
Class: Metabolism > Amino acid metabolism

## Modules complete in this genome
Polyamine biosynthesis, arginine => ornithine => putrescine (M00134)
Creatine pathway (M00047)
Proline biosynthesis, glutamate => proline (M00015)
Proline degradation, proline => glutamate (M00970)
Proline metabolism (M00972)
